Organism: Saccharum spontaneum
Source: MapMan bin assignment (PLAZA 5.0)

Genes assigned to this bin (3):
- Sspon.01G0020700-1A
- Sspon.01G0020700-3C
- Sspon.01G0020700-4D

MapMan bin: Secondary metabolism > terpenoids > carotenoid biosynthesis > xanthophylls > neoxanthin biosynthesis cofactor (NXD1)
Identifier: 9.1.6.2.5
Parent bin: Secondary metabolism > terpenoids > carotenoid biosynthesis > xanthophylls
